S-adenosyl-L-methionine biosynthesis in endosymbiont of Galathealinum brachiosum

Class: Amino-acid biosynthesis. Proteins placed by automatic annotation (unreviewed entries).

Sub-pathway: S-adenosyl-L-methionine from L-methionine
Step 1 of 1: methionine adenosyltransferase (EC 2.5.1.6). Genes: metK (DIZ80_11650, A0A370DDD2)
  L-methionine + ATP + H2O = S-adenosyl-L-methionine + phosphate + diphosphate [RHEA:21080]
